Organism: Ruthenibacterium lactatiformans. Proteins placed by automatic annotation (unreviewed entries).

Member: acyl phosphate:glycerol-3-phosphate acyltransferase (EC 2.3.1.275). Genes: plsY (TQ39_11450, A0A0D8IXV4)
  an acyl phosphate + sn-glycerol 3-phosphate = a 1-acyl-sn-glycero-3-phosphate + phosphate [RHEA:34075]
Member: phosphate acyltransferase (EC 2.3.1.274). Genes: plsX (TQ39_10015, A0A0D8IYY7)
  a fatty acyl-[ACP] + phosphate = an acyl phosphate + holo-[ACP] [RHEA:42292]

Pathway: phospholipid metabolism (lipid metabolism) in Ruthenibacterium lactatiformans.
